Organism: Nothobranchius furzeri. Proteins placed by automatic annotation (unreviewed entries).

Sub-pathway: succinyl-CoA from propanoyl-CoA
Step 1 of 3: propionyl-CoA carboxylase (EC 6.4.1.3). Genes: PCCA (A0A1A8B823)
  propanoyl-CoA + hydrogencarbonate + ATP = (S)-methylmalonyl-CoA + ADP + phosphate + H(+) [RHEA:23720]
  butanoyl-CoA + hydrogencarbonate + ATP = (2S)-ethylmalonyl-CoA + ADP + phosphate + H(+) [RHEA:59520]

Pathway: propanoyl-CoA degradation (metabolic intermediate metabolism) in Nothobranchius furzeri.
